Dimethylallyl diphosphate biosynthesis in Salicibibacter cibi

Class: Isoprenoid biosynthesis. Proteins placed by automatic annotation (unreviewed entries).

Sub-pathway: dimethylallyl diphosphate from (2E)-4-hydroxy-3-methylbutenyl diphosphate
Step 1 of 1: 4-hydroxy-3-methylbut-2-enyl diphosphate reductase (EC 1.17.7.4). Genes: ispH (HUG20_07275, A0A7T6ZA55)
  isopentenyl diphosphate + 2 oxidized [2Fe-2S]-[ferredoxin] + H2O = (2E)-4-hydroxy-3-methylbut-2-enyl diphosphate + 2 reduced [2Fe-2S]-[ferredoxin] + 2 H(+) [RHEA:24488]
  dimethylallyl diphosphate + 2 oxidized [2Fe-2S]-[ferredoxin] + H2O = (2E)-4-hydroxy-3-methylbut-2-enyl diphosphate + 2 reduced [2Fe-2S]-[ferredoxin] + 2 H(+) [RHEA:24825]
